Urea degradation in Corynebacterium uterequi

Class: Nitrogen metabolism. Proteins placed by automatic annotation (unreviewed entries).

Sub-pathway: CO(2) and NH(3) from urea (urease route)
Step 1 of 1: urease (EC 3.5.1.5). Genes: ureC (CUTER_02855, A0A0G3HB89), ureB (CUTER_02850, A0A0G3HF44), ureA (CUTER_02845, A0A0G3HHC7)
  urea + 2 H2O + H(+) = hydrogencarbonate + 2 NH4(+) [RHEA:20557]
